Folate biosynthesis - Dendronephthya gigantea (soft corals)
KEGG pathway dgt00790
Organism: Dendronephthya gigantea (soft corals) (Eukaryotes > Animals > other Eumetazoa > Cnidarians)
The steps and any description are KEGG's general ones. This genome's genes are matched to them by orthology.
Class: Metabolism > Metabolism of cofactors and vitamins

[Tetrahydrobiopterin biosynthesis, GTP => BH4 (module M00842, complete in this genome)]
1) GTP => Formamidopyrimidine nucleoside triphosphate. GTP + H2O <=> Formamidopyrimidine nucleoside triphosphate (R00428, EC 3.5.4.16). Catalysed by GTP cyclohydrolase IA: 114532559.
2) Formamidopyrimidine nucleoside triphosphate => 2,5-Diaminopyrimidine nucleoside triphosphate. Formamidopyrimidine nucleoside triphosphate + H2O <=> 2,5-Diaminopyrimidine nucleoside triphosphate + Formate (R05046, EC 3.5.4.16). Catalysed by GTP cyclohydrolase IA: 114532559.
3) 2,5-Diaminopyrimidine nucleoside triphosphate <=> 2,5-Diamino-6-(5'-triphosphoryl-3',4'-trihydroxy-2'-oxopentyl)-amino-4-oxopyrimidine (R05048, EC 3.5.4.16). Catalysed by GTP cyclohydrolase IA: 114532559.
4) 2,5-Diamino-6-(5'-triphosphoryl-3',4'-trihydroxy-2'-oxopentyl)-amino-4-oxopyrimidine => 7,8-Dihydroneopterin 3'-triphosphate. 7,8-Dihydroneopterin 3'-triphosphate + H2O <=> 2,5-Diamino-6-(5'-triphosphoryl-3',4'-trihydroxy-2'-oxopentyl)-amino-4-oxopyrimidine (R04639, EC 3.5.4.16). Catalysed by GTP cyclohydrolase IA: 114532559.
5) 7,8-Dihydroneopterin 3'-triphosphate => 6-Pyruvoyltetrahydropterin. 7,8-Dihydroneopterin 3'-triphosphate <=> 6-Pyruvoyltetrahydropterin + Triphosphate (R04286, EC 4.2.3.12). Catalysed by 6-pyruvoyltetrahydropterin/6-carboxytetrahydropterin synthase: 114525929.
6) 6-Pyruvoyltetrahydropterin => Tetrahydrobiopterin. Tetrahydrobiopterin + 2 NADP+ <=> 6-Pyruvoyltetrahydropterin + 2 NADPH + 2 H+ (R08208, EC 1.1.1.153). Catalysed by sepiapterin reductase: 114528637.

[Molybdenum cofactor biosynthesis, GTP => molybdenum cofactor (module M00880, complete in this genome)]
1) GTP => (8S)-3',8-Cyclo-7,8-dihydroguanosine 5'-triphosphate. GTP + S-Adenosyl-L-methionine + Reduced acceptor <=> (8S)-3',8-Cyclo-7,8-dihydroguanosine 5'-triphosphate + 5'-Deoxyadenosine + L-Methionine + Acceptor (R09394, EC 4.1.99.22). Catalysed by GTP 3',8-cyclase / cyclic pyranopterin monophosphate synthase: 114517860.
2) (8S)-3',8-Cyclo-7,8-dihydroguanosine 5'-triphosphate => Precursor Z. (8S)-3',8-Cyclo-7,8-dihydroguanosine 5'-triphosphate + H2O <=> Precursor Z + Diphosphate (R11372, EC 4.6.1.17). Catalysed by GTP 3',8-cyclase / cyclic pyranopterin monophosphate synthase: 114517860.
3) Precursor Z => Molybdopterin. Precursor Z + 2 Thiocarboxy-[sulfur-carrier protein] <=> Molybdopterin + 2 Sulfur-carrier protein (R09395, EC 2.8.1.12). Catalysed by molybdopterin synthase catalytic subunit: 114522519.
4) Molybdopterin => Adenylated molybdopterin. ATP + Molybdopterin <=> Diphosphate + Adenylated molybdopterin (R09726, EC 2.7.7.75). Catalysed by gephyrin: 114522233.
5) Adenylated molybdopterin => Molybdoenzyme molybdenum cofactor. Adenylated molybdopterin + Molybdate <=> Molybdoenzyme molybdenum cofactor + AMP + H2O (R09735, EC 2.10.1.1). Catalysed by gephyrin: 114522233.

[Tetrahydrofolate biosynthesis, GTP => THF (module M00126, partly present)]
1) GTP => Formamidopyrimidine nucleoside triphosphate. Reaction R00428 (114532559), as in step 1 of module M00842.
2) Formamidopyrimidine nucleoside triphosphate => 2,5-Diaminopyrimidine nucleoside triphosphate. Reaction R05046 (114532559), as in step 2 of module M00842.
3) 2,5-Diaminopyrimidine nucleoside triphosphate => 2,5-Diamino-6-(5'-triphosphoryl-3',4'-trihydroxy-2'-oxopentyl)-amino-4-oxopyrimidine. Reaction R05048 (114532559), as in step 3 of module M00842.
4) 2,5-Diamino-6-(5'-triphosphoryl-3',4'-trihydroxy-2'-oxopentyl)-amino-4-oxopyrimidine => 7,8-Dihydroneopterin 3'-triphosphate. Reaction R04639 (114532559), as in step 4 of module M00842.
5) 7,8-Dihydroneopterin 3'-triphosphate => Dihydroneopterin phosphate. Reaction R04638. No gene is listed for this step.
6) Dihydroneopterin phosphate => 7,8-Dihydroneopterin. Reaction R04621. No gene is listed for this step.
- Alternative to steps 5-6: 7,8-Dihydroneopterin 3'-triphosphate => 7,8-Dihydroneopterin. 7,8-Dihydroneopterin 3'-triphosphate + 3 H2O <=> 7,8-Dihydroneopterin + 3 Orthophosphate (R04620, EC 3.1.3.1). Catalysed by alkaline phosphatase: 114518258, 114530069, 114530070; alkaline phosphatase D: 114515866.
7) 7,8-Dihydroneopterin => 6-(Hydroxymethyl)-7,8-dihydropterin. Reaction R03504. No gene is listed for this step.
8) 6-(Hydroxymethyl)-7,8-dihydropterin => 6-Hydroxymethyl-7,8-dihydropterin diphosphate. Reaction R03503. No gene is listed for this step.
9) From the product of step 7: 6-(Hydroxymethyl)-7,8-dihydropterin => Dihydropteroate. Reaction R03066. No gene is listed for this step.
10) From the product of step 8: 6-Hydroxymethyl-7,8-dihydropterin diphosphate => Dihydropteroate. Reaction R03067. No gene is listed for this step.
11) Dihydropteroate => Dihydrofolate. ATP + Dihydropteroate + L-Glutamate <=> ADP + Orthophosphate + Dihydrofolate (R02237, EC 6.3.2.17). Catalysed by folylpolyglutamate synthase: 114530922, 114530962.
12) Dihydrofolate <=> Tetrahydrofolate. Tetrahydrofolate + NAD+ <=> Dihydrofolate + NADH + H+ (R00936, EC 1.5.1.3). Catalysed by dihydrofolate reductase: 114525450. Alternatively: Tetrahydrofolate + NADP+ <=> Dihydrofolate + NADPH + H+ (R00939, EC 1.5.1.3). Catalysed by dihydrofolate reductase: 114525450.

[Further reactions]
- 7,8-Dihydroneopterin 3'-triphosphate => 6-Carboxy-5,6,7,8-tetrahydropterin. 7,8-Dihydroneopterin 3'-triphosphate + H2O <=> 6-Carboxy-5,6,7,8-tetrahydropterin + Acetaldehyde + Triphosphate (R09959, EC 4.1.2.50). Catalysed by 6-pyruvoyltetrahydropterin/6-carboxytetrahydropterin synthase: 114525929.
- Dihydrofolate <=> Folate. Dihydrofolate + NAD+ <=> Folate + NADH + H+ (R02235, EC 1.5.1.3). Catalysed by dihydrofolate reductase: 114525450.
- Folate => Tetrahydrofolate. Tetrahydrofolate + 2 NAD+ <=> Folate + 2 NADH + 2 H+ (R00937, EC 1.5.1.3). Catalysed by dihydrofolate reductase: 114525450.
- Tetrahydrofolate <=> THF-L-glutamate. ATP + Tetrahydrofolate + L-Glutamate <=> ADP + Orthophosphate + THF-L-glutamate (R00942, EC 6.3.2.17). Catalysed by folylpolyglutamate synthase: 114530922, 114530962.
- Folate => Tetrahydrofolate. Tetrahydrofolate + 2 NADP+ <=> Folate + 2 NADPH + 2 H+ (R00940, EC 1.5.1.3). Catalysed by dihydrofolate reductase: 114525450.
- Dihydrofolate <=> Folate. Dihydrofolate + NADP+ <=> Folate + NADPH + H+ (R02236, EC 1.5.1.3). Catalysed by dihydrofolate reductase: 114525450.
- 6-Pyruvoyltetrahydropterin => 6-Lactoyl-5,6,7,8-tetrahydropterin. 6-Lactoyl-5,6,7,8-tetrahydropterin + NADP+ <=> 6-Pyruvoyltetrahydropterin + NADPH + H+ (R04285, EC 1.1.1.184). Catalysed by carbonyl reductase 1: 114523105.
- 6-Lactoyl-5,6,7,8-tetrahydropterin => Tetrahydrobiopterin. Tetrahydrobiopterin + NADP+ <=> 6-Lactoyl-5,6,7,8-tetrahydropterin + NADPH + H+ (R01813, EC 1.1.1.153). Catalysed by sepiapterin reductase: 114528637.
- Tetrahydrobiopterin => 4a-Hydroxytetrahydrobiopterin. L-Phenylalanine + Tetrahydrobiopterin + Oxygen <=> L-Tyrosine + 4a-Hydroxytetrahydrobiopterin (R07211, EC 1.14.16.1). Catalysed by phenylalanine-4-hydroxylase: 114520920.
- 4a-Hydroxytetrahydrobiopterin => Dihydrobiopterin. 4a-Hydroxytetrahydrobiopterin <=> Dihydrobiopterin + H2O (R04734, EC 4.2.1.96). Catalysed by 4a-hydroxytetrahydrobiopterin dehydratase: 114524778.
- Dihydrobiopterin <=> Tetrahydrobiopterin. Dihydrobiopterin + NADH + H+ <=> Tetrahydrobiopterin + NAD+ (R01793, EC 1.5.1.34). Catalysed by dihydropteridine reductase: 114515977.
- Dihydrobiopterin <=> Tetrahydrobiopterin. Dihydrobiopterin + NADPH + H+ <=> Tetrahydrobiopterin + NADP+ (R01794, EC 1.5.1.34). Catalysed by dihydropteridine reductase: 114515977.
- 7,8-Dihydrobiopterin => Tetrahydrobiopterin. Tetrahydrobiopterin + NADP+ <=> 7,8-Dihydrobiopterin + NADPH + H+ (R11765, EC 1.5.1.3). Catalysed by dihydrofolate reductase: 114525450.
- Sepiapterin => 7,8-Dihydrobiopterin. 7,8-Dihydrobiopterin + NADP+ <=> Sepiapterin + NADPH + H+ (R02975, EC 1.1.1.153, 1.1.1.184). Catalysed by sepiapterin reductase: 114528637; carbonyl reductase 1: 114523105.
- 6-Pyruvoyltetrahydropterin => 6-(1'-Hydroxy-2'-oxopropyl)-tetrahydropterin. 6-(1'-Hydroxy-2'-oxopropyl)-tetrahydropterin + NADP+ <=> 6-Pyruvoyltetrahydropterin + NADPH + H+ (R11763, EC 1.1.1.153). Catalysed by sepiapterin reductase: 114528637.
- Molybdoenzyme molybdenum cofactor => Thio-molybdenum cofactor. Molybdoenzyme molybdenum cofactor + L-Cysteine + Reduced acceptor + H+ <=> Thio-molybdenum cofactor + L-Alanine + H2O + Acceptor (R11583, EC 2.8.1.9). Catalysed by molybdenum cofactor sulfurtransferase: 114533918.
- THF-polyglutamate <=> THF-polyglutamate. ATP + THF-polyglutamate(n) + L-Glutamate <=> ADP + Orthophosphate + THF-polyglutamate(n+1) (R04241, EC 6.3.2.17). Catalysed by folylpolyglutamate synthase: 114530922, 114530962.
- THF-polyglutamate => Tetrahydrofolate. THF-polyglutamate + (n-1) H2O <=> Tetrahydrofolate + (n-1) L-Glutamate (R04242, EC 3.4.19.9). Catalysed by gamma-glutamyl hydrolase: 114518074, 114524118, 114524495, 114537983.

[Other genes on the map]
- 114527152: uncharacterized protein LOC114527152 [K28271]

[Modules complete in this genome]
- Tetrahydrobiopterin biosynthesis, GTP => BH4 (M00842)
- Molybdenum cofactor biosynthesis, GTP => molybdenum cofactor (M00880)
